MapMan bin: Protein translocation > nucleus > nucleocytoplasmic transport > Ran-activating protein (Ran-GAP)
Species: Carica papaya
Database: MapMan bin assignment (PLAZA 5.0)
Identifier: 23.5.1.4
Parent bin: Protein translocation > nucleus > nucleocytoplasmic transport

Genes assigned to this bin (2):
- Cpa.g.sc370.5
- Cpa.g.sc1278.2
